Organism: Brassica rapa
Source: PlantRegMap (part 2 of 2)

Genes with the motif in their promoter, continued:
LOC103851721, LOC103851724, LOC103851725, LOC103851754, LOC103851774, LOC103851782, LOC103851799, LOC103851811, LOC103851837, LOC103851952, LOC103851953, LOC103851974, LOC103851988, LOC103852014, LOC103852051, LOC103852053, LOC103852113, LOC103852128, LOC103852146, LOC103852155, LOC103852164, LOC103852165, LOC103852188, LOC103852254, LOC103852270,
LOC103852278, LOC103852293, LOC103852305, LOC103852327, LOC103852343, LOC103852348, LOC103852377, LOC103852481, LOC103852495, LOC103852535, LOC103852551, LOC103852552, LOC103852569, LOC103852584, LOC103852628, LOC103852643, LOC103852670, LOC103852676, LOC103852706, LOC103852717, LOC103852725, LOC103852743, LOC103852786, LOC103852792, LOC103852853,
LOC103852899, LOC103852907, LOC103852931, LOC103852968, LOC103852970, LOC103852978, LOC103853005, LOC103853006, LOC103853027, LOC103853059, LOC103853068, LOC103853088, LOC103853137, LOC103853172, LOC103853226, LOC103853240, LOC103853276, LOC103853281, LOC103853329, LOC103853336, LOC103853367, LOC103853382, LOC103853417, LOC103853425, LOC103853449,
LOC103853457, LOC103853469, LOC103853504, LOC103853536, LOC103853551, LOC103853559, LOC103853586, LOC103853592, LOC103853604, LOC103853633, LOC103853669, LOC103853681, LOC103853685, LOC103853700, LOC103853731, LOC103853737, LOC103853752, LOC103853782, LOC103853810, LOC103853829, LOC103853831, LOC103853857, LOC103853859, LOC103853868, LOC103853871,
LOC103853877, LOC103853903, LOC103853973, LOC103854078, LOC103854110, LOC103854137, LOC103854149, LOC103854186, LOC103854206, LOC103854213, LOC103854224, LOC103854243, LOC103854266, LOC103854273, LOC103854307, LOC103854308, LOC103854311, LOC103854315, LOC103854334, LOC103854349, LOC103854362, LOC103854426, LOC103854427, LOC103854435, LOC103854442,
LOC103854459, LOC103854475, LOC103854481, LOC103854501, LOC103854546, LOC103854547, LOC103854575, LOC103854576, LOC103854596, LOC103854624, LOC103854634, LOC103854661, LOC103854694, LOC103854751, LOC103854765, LOC103854795, LOC103854804, LOC103854821, LOC103854862, LOC103854863, LOC103854896, LOC103854898, LOC103854912, LOC103854925, LOC103854932,
LOC103854940, LOC103854982, LOC103855011, LOC103855012, LOC103855039, LOC103855090, LOC103855111, LOC103855115, LOC103855120, LOC103855122, LOC103855123, LOC103855124, LOC103855131, LOC103855135, LOC103855136, LOC103855172, LOC103855195, LOC103855197, LOC103855214, LOC103855215, LOC103855258, LOC103855398, LOC103855399, LOC103855404, LOC103855405,
LOC103855407, LOC103855408, LOC103855435, LOC103855447, LOC103855455, LOC103855458, LOC103855502, LOC103855518, LOC103855542, LOC103855544, LOC103855574, LOC103855617, LOC103855618, LOC103855636, LOC103855637, LOC103855651, LOC103855656, LOC103855666, LOC103855684, LOC103855701, LOC103855704, LOC103855715, LOC103855721, LOC103855742, LOC103855762,
LOC103855770, LOC103855771, LOC103855791, LOC103855793, LOC103855811, LOC103855827, LOC103855845, LOC103855851, LOC103855860, LOC103855867, LOC103855880, LOC103855882, LOC103855885, LOC103855909, LOC103855911, LOC103855936, LOC103855938, LOC103855940, LOC103855962, LOC103855984, LOC103855991, LOC103856032, LOC103856042, LOC103856048, LOC103856057,
LOC103856074, LOC103856107, LOC103856126, LOC103856144, LOC103856148, LOC103856174, LOC103856205, LOC103856210, LOC103856268, LOC103856291, LOC103856302, LOC103856312, LOC103856316, LOC103856340, LOC103856377, LOC103856398, LOC103856401, LOC103856430, LOC103856431, LOC103856447, LOC103856461, LOC103856506, LOC103856520, LOC103856545, LOC103856556,
LOC103856574, LOC103856577, LOC103856586, LOC103856609, LOC103856669, LOC103856671, LOC103856682, LOC103856689, LOC103856694, LOC103856717, LOC103856752, LOC103856753, LOC103856771, LOC103856790, LOC103856801, LOC103856830, LOC103856834, LOC103856869, LOC103856873, LOC103856886, LOC103856901, LOC103856902, LOC103856943, LOC103856952, LOC103856985,
LOC103856987, LOC103856991, LOC103857054, LOC103857059, LOC103857062, LOC103857063, LOC103857077, LOC103857084, LOC103857105, LOC103857128, LOC103857182, LOC103857198, LOC103857213, LOC103857221, LOC103857258, LOC103857280, LOC103857283, LOC103857323, LOC103857342, LOC103857361, LOC103857373, LOC103857389, LOC103857395, LOC103857402, LOC103857406,
LOC103857467, LOC103857487, LOC103857494, LOC103857555, LOC103857578, LOC103857597, LOC103857615, LOC103857678, LOC103857686, LOC103857702, LOC103857739, LOC103857754, LOC103857775, LOC103857802, LOC103857809, LOC103857817, LOC103857820, LOC103857823, LOC103857842, LOC103857890, LOC103857899, LOC103857919, LOC103857938, LOC103858002, LOC103858052,
LOC103858107, LOC103858108, LOC103858114, LOC103858115, LOC103858123, LOC103858127, LOC103858142, LOC103858243, LOC103858246, LOC103858317, LOC103858331, LOC103858341, LOC103858432, LOC103858446, LOC103858470, LOC103858504, LOC103858530, LOC103858533, LOC103858544, LOC103858583, LOC103858673, LOC103858675, LOC103858689, LOC103858745, LOC103858760,
LOC103858775, LOC103858803, LOC103858820, LOC103858831, LOC103858832, LOC103858863, LOC103858885, LOC103858887, LOC103858889, LOC103858892, LOC103858915, LOC103858953, LOC103858978, LOC103858979, LOC103859044, LOC103859047, LOC103859054, LOC103859062, LOC103859078, LOC103859082, LOC103859083, LOC103859089, LOC103859101, LOC103859118, LOC103859128,
LOC103859132, LOC103859142, LOC103859143, LOC103859155, LOC103859167, LOC103859205, LOC103859233, LOC103859239, LOC103859287, LOC103859288, LOC103859353, LOC103859388, LOC103859391, LOC103859410, LOC103859417, LOC103859418, LOC103859440, LOC103859441, LOC103859443, LOC103859512, LOC103859539, LOC103859542, LOC103859543, LOC103859547, LOC103859570,
LOC103859582, LOC103859597, LOC103859606, LOC103859609, LOC103859616, LOC103859623, LOC103859653, LOC103859682, LOC103859683, LOC103859684, LOC103859688, LOC103859699, LOC103859730, LOC103859748, LOC103859752, LOC103859757, LOC103859800, LOC103859802, LOC103859808, LOC103859809, LOC103859830, LOC103859843, LOC103859864, LOC103859908, LOC103860007,
LOC103860037, LOC103860058, LOC103860065, LOC103860081, LOC103860084, LOC103860133, LOC103860142, LOC103860151, LOC103860154, LOC103860158, LOC103860178, LOC103860262, LOC103860302, LOC103860312, LOC103860328, LOC103860331, LOC103860336, LOC103860359, LOC103860366, LOC103860395, LOC103860410, LOC103860431, LOC103860438, LOC103860443, LOC103860478,
LOC103860488, LOC103860589, LOC103860617, LOC103860642, LOC103860646, LOC103860771, LOC103860784, LOC103860793, LOC103860822, LOC103860826, LOC103860832, LOC103860875, LOC103860886, LOC103860952, LOC103860999, LOC103861038, LOC103861041, LOC103861051, LOC103861056, LOC103861084, LOC103861107, LOC103861112, LOC103861118, LOC103861121, LOC103861136,
LOC103861214, LOC103861231, LOC103861247, LOC103861259, LOC103861261, LOC103861294, LOC103861347, LOC103861350, LOC103861382, LOC103861401, LOC103861410, LOC103861412, LOC103861417, LOC103861432, LOC103861456, LOC103861480, LOC103861508, LOC103861510, LOC103861512, LOC103861521, LOC103861539, LOC103861542, LOC103861568, LOC103861569, LOC103861602,
LOC103861622, LOC103861681, LOC103861683, LOC103861755, LOC103861763, LOC103861829, LOC103861866, LOC103861880, LOC103861888, LOC103861891, LOC103861950, LOC103862010, LOC103862049, LOC103862112, LOC103862122, LOC103862123, LOC103862126, LOC103862140, LOC103862163, LOC103862240, LOC103862248, LOC103862267, LOC103862273, LOC103862295, LOC103862316,
LOC103862326, LOC103862372, LOC103862412, LOC103862416, LOC103862418, LOC103862425, LOC103862429, LOC103862431, LOC103862481, LOC103862504, LOC103862510, LOC103862582, LOC103862586, LOC103862595, LOC103862605, LOC103862613, LOC103862621, LOC103862642, LOC103862654, LOC103862659, LOC103862679, LOC103862709, LOC103862726, LOC103862730, LOC103862744,
LOC103862748, LOC103862749, LOC103862770, LOC103862879, LOC103862883, LOC103862963, LOC103863009, LOC103863020, LOC103863026, LOC103863029, LOC103863082, LOC103863092, LOC103863096, LOC103863123, LOC103863124, LOC103863163, LOC103863195, LOC103863245, LOC103863272, LOC103863277, LOC103863298, LOC103863300, LOC103863311, LOC103863315, LOC103863340,
LOC103863348, LOC103863354, LOC103863359, LOC103863374, LOC103863384, LOC103863405, LOC103863414, LOC103863416, LOC103863418, LOC103863423, LOC103863424, LOC103863425, LOC103863426, LOC103863427, LOC103863428, LOC103863465, LOC103863467, LOC103863495, LOC103863507, LOC103863527, LOC103863570, LOC103863604, LOC103863623, LOC103863633, LOC103863636,
LOC103863654, LOC103863678, LOC103863757, LOC103863803, LOC103863876, LOC103863878, LOC103863880, LOC103863920, LOC103863944, LOC103863979, LOC103863993, LOC103863997, LOC103864005, LOC103864006, LOC103864015, LOC103864100, LOC103864110, LOC103864118, LOC103864119, LOC103864129, LOC103864156, LOC103864168, LOC103864175, LOC103864177, LOC103864187,
LOC103864199, LOC103864235, LOC103864244, LOC103864256, LOC103864263, LOC103864265, LOC103864270, LOC103864288, LOC103864295, LOC103864305, LOC103864308, LOC103864319, LOC103864337, LOC103864338, LOC103864351, LOC103864356, LOC103864383, LOC103864421, LOC103864425, LOC103864429, LOC103864464, LOC103864541, LOC103864558, LOC103864563, LOC103864589,
LOC103864595, LOC103864597, LOC103864687, LOC103864688, LOC103864699, LOC103864712, LOC103864713, LOC103864743, LOC103864748, LOC103864750, LOC103864788, LOC103864808, LOC103864833, LOC103864851, LOC103864854, LOC103864859, LOC103864886, LOC103864924, LOC103864943, LOC103864964, LOC103864974, LOC103864977, LOC103865007, LOC103865019, LOC103865027,
LOC103865050, LOC103865051, LOC103865059, LOC103865079, LOC103865085, LOC103865109, LOC103865128, LOC103865139, LOC103865151, LOC103865155, LOC103865156, LOC103865157, LOC103865160, LOC103865170, LOC103865182, LOC103865183, LOC103865210, LOC103865212, LOC103865235, LOC103865242, LOC103865246, LOC103865282, LOC103865283, LOC103865340, LOC103865351,
LOC103865413, LOC103865438, LOC103865484, LOC103865496, LOC103865503, LOC103865519, LOC103865520, LOC103865553, LOC103865558, LOC103865559, LOC103865564, LOC103865567, LOC103865588, LOC103865589, LOC103865598, LOC103865603, LOC103865630, LOC103865643, LOC103865658, LOC103865667, LOC103865677, LOC103865678, LOC103865681, LOC103865682, LOC103865722,
LOC103865723, LOC103865724, LOC103865728, LOC103865774, LOC103865799, LOC103865810, LOC103865814, LOC103865828, LOC103865833, LOC103865840, LOC103865842, LOC103865885, LOC103865891, LOC103865917, LOC103865941, LOC103865942, LOC103865949, LOC103865991, LOC103866030, LOC103866031, LOC103866098, LOC103866102, LOC103866103, LOC103866106, LOC103866117,
LOC103866118, LOC103866152, LOC103866175, LOC103866186, LOC103866208, LOC103866209, LOC103866217, LOC103866235, LOC103866282, LOC103866289, LOC103866296, LOC103866350, LOC103866360, LOC103866366, LOC103866388, LOC103866420, LOC103866446, LOC103866451, LOC103866460, LOC103866477, LOC103866480, LOC103866495, LOC103866496, LOC103866504, LOC103866539,
LOC103866543, LOC103866559, LOC103866587, LOC103866607, LOC103866623, LOC103866631, LOC103866669, LOC103866672, LOC103866694, LOC103866700, LOC103866724, LOC103866742, LOC103866749, LOC103866760, LOC103866772, LOC103866774, LOC103866792, LOC103866795, LOC103866806, LOC103866821, LOC103866828, LOC103866831, LOC103866921, LOC103866932, LOC103866935,
LOC103866948, LOC103866950, LOC103866961, LOC103866962, LOC103866964, LOC103866981, LOC103866988, LOC103866990, LOC103866997, LOC103867038, LOC103867039, LOC103867058, LOC103867060, LOC103867074, LOC103867107, LOC103867115, LOC103867140, LOC103867142, LOC103867144, LOC103867174, LOC103867175, LOC103867182, LOC103867189, LOC103867243, LOC103867272,
LOC103867325, LOC103867326, LOC103867344, LOC103867356, LOC103867359, LOC103867360, LOC103867391, LOC103867427, LOC103867435, LOC103867468, LOC103867521, LOC103867540, LOC103867548, LOC103867559, LOC103867571, LOC103867581, LOC103867588, LOC103867589, LOC103867657, LOC103867674, LOC103867700, LOC103867708, LOC103867715, LOC103867763, LOC103867792,
LOC103867839, LOC103867861, LOC103867877, LOC103867900, LOC103867948, LOC103867970, LOC103868071, LOC103868110, LOC103868135, LOC103868152, LOC103868153, LOC103868195, LOC103868201, LOC103868205, LOC103868206, LOC103868237, LOC103868272, LOC103868290, LOC103868311, LOC103868357, LOC103868364, LOC103868378, LOC103868387, LOC103868409, LOC103868420,
LOC103868442, LOC103868471, LOC103868492, LOC103868521, LOC103868550, LOC103868560, LOC103868564, LOC103868567, LOC103868595, LOC103868649, LOC103868661, LOC103868680, LOC103868684, LOC103868701, LOC103868719, LOC103868731, LOC103868812, LOC103868826, LOC103868843, LOC103868849, LOC103868868, LOC103868872, LOC103868878, LOC103868925, LOC103868926,
LOC103868950, LOC103868951, LOC103868963, LOC103868966, LOC103869034, LOC103869042, LOC103869045, LOC103869089, LOC103869103, LOC103869113, LOC103869125, LOC103869148, LOC103869200, LOC103869208, LOC103869211, LOC103869215, LOC103869235, LOC103869264, LOC103869265, LOC103869281, LOC103869305, LOC103869332, LOC103869339, LOC103869348, LOC103869362,
LOC103869375, LOC103869407, LOC103869412, LOC103869415, LOC103869421, LOC103869422, LOC103869454, LOC103869478, LOC103869479, LOC103869485, LOC103869515, LOC103869518, LOC103869532, LOC103869566, LOC103869567, LOC103869578, LOC103869601, LOC103869612, LOC103869699, LOC103869713, LOC103869740, LOC103869744, LOC103869745, LOC103869752, LOC103869783,
LOC103869793, LOC103869796, LOC103869801, LOC103869815, LOC103869821, LOC103869845, LOC103869882, LOC103869884, LOC103869914, LOC103869991, LOC103869992, LOC103870005, LOC103870011, LOC103870015, LOC103870083, LOC103870104, LOC103870116, LOC103870134, LOC103870190, LOC103870195, LOC103870207, LOC103870252, LOC103870253, LOC103870264, LOC103870277,
LOC103870302, LOC103870346, LOC103870376, LOC103870378, LOC103870407, LOC103870457, LOC103870468, LOC103870491, LOC103870493, LOC103870506, LOC103870511, LOC103870533, LOC103870544, LOC103870556, LOC103870576, LOC103870581, LOC103870586, LOC103870619, LOC103870624, LOC103870633, LOC103870638, LOC103870658, LOC103870661, LOC103870662, LOC103870671,
LOC103870682, LOC103870725, LOC103870734, LOC103870742, LOC103870754, LOC103870778, LOC103870791, LOC103870806, LOC103870808, LOC103870829, LOC103870837, LOC103870842, LOC103870843, LOC103870852, LOC103870856, LOC103870857, LOC103870873, LOC103870877, LOC103870888, LOC103870895, LOC103870951, LOC103870955, LOC103870959, LOC103870970, LOC103870973,
LOC103870976, LOC103870995, LOC103871001, LOC103871010, LOC103871012, LOC103871013, LOC103871046, LOC103871047, LOC103871050, LOC103871052, LOC103871109, LOC103871110, LOC103871124, LOC103871139, LOC103871190, LOC103871200, LOC103871228, LOC103871255, LOC103871274, LOC103871282, LOC103871341, LOC103871359, LOC103871371, LOC103871373, LOC103871408,
LOC103871418, LOC103871434, LOC103871452, LOC103871461, LOC103871464, LOC103871480, LOC103871481, LOC103871511, LOC103871512, LOC103871513, LOC103871519, LOC103871526, LOC103871569, LOC103871585, LOC103871616, LOC103871730, LOC103871753, LOC103871797, LOC103871799, LOC103871813, LOC103871833, LOC103871838, LOC103871856, LOC103871858, LOC103871868,
LOC103871885, LOC103871886, LOC103871895, LOC103871915, LOC103871921, LOC103871965, LOC103871985, LOC103871998, LOC103872077, LOC103872080, LOC103872088, LOC103872090, LOC103872134, LOC103872137, LOC103872176, LOC103872226, LOC103872262, LOC103872275, LOC103872287, LOC103872306, LOC103872336, LOC103872338, LOC103872364, LOC103872366, LOC103872403,
LOC103872404, LOC103872434, LOC103872467, LOC103872509, LOC103872538, LOC103872539, LOC103872567, LOC103872606, LOC103872617, LOC103872712, LOC103872715, LOC103872735, LOC103872745, LOC103872748, LOC103872793, LOC103872808, LOC103872809, LOC103872827, LOC103872921, LOC103872938, LOC103872970, LOC103872973, LOC103872985, LOC103872996, LOC103873001,
LOC103873002, LOC103873014, LOC103873027, LOC103873039, LOC103873046, LOC103873049, LOC103873083, LOC103873158, LOC103873171, LOC103873194, LOC103873205, LOC103873224, LOC103873231, LOC103873237, LOC103873278, LOC103873280, LOC103873281, LOC103873282, LOC103873303, LOC103873350, LOC103873364, LOC103873418, LOC103873452, LOC103873463, LOC103873476,
LOC103873483, LOC103873509, LOC103873515, LOC103873520, LOC103873540, LOC103873550, LOC103873563, LOC103873567, LOC103873568, LOC103873571, LOC103873580, LOC103873595, LOC103873639, LOC103873642, LOC103873653, LOC103873667, LOC103873675, LOC103873691, LOC103873700, LOC103873710, LOC103873718, LOC103873726, LOC103873735, LOC103873754, LOC103873761,
LOC103873833, LOC103873859, LOC103873861, LOC103873870, LOC103873891, LOC103873902, LOC103873906, LOC103873961, LOC103873976, LOC103873979, LOC103873982, LOC103873990, LOC103873993, LOC103873994, LOC103874005, LOC103874026, LOC103874027, LOC103874041, LOC103874045, LOC103874049, LOC103874059, LOC103874111, LOC103874120, LOC103874144, LOC103874147,
LOC103874163, LOC103874198, LOC103874210, LOC103874221, LOC103874226, LOC103874233, LOC103874301, LOC103874316, LOC103874338, LOC103874363, LOC103874375, LOC103874380, LOC103874392, LOC103874438, LOC103874445, LOC103874455, LOC103874487, LOC103874490, LOC103874525, LOC103874539, LOC103874540, LOC103874602, LOC103874606, LOC103874618, LOC103874641,
LOC103874675, LOC103874680, LOC103874692, LOC103874696, LOC103874699, LOC103874739, LOC103874743, LOC103874799, LOC103874819, LOC103874871, LOC103874902, LOC103874907, LOC103874988, LOC103874990, LOC103875075, LOC103875117, LOC103875134, LOC103875138, LOC103875164, LOC103875226, LOC103875230, LOC103875259, LOC103875260, LOC103875282, LOC103875283,
LOC103875335, LOC103875353, LOC103875379, LOC103875380, LOC103875416, LOC103875451, LOC103875454, LOC103875460, MIR5725, TRNAA-AGC, TRNAA-UGC, TRNAC-GCA, TRNAD-GUC, TRNAE-CUC, TRNAE-UUC, TRNAF-GAA, TRNAG-CCC, TRNAG-GCC, TRNAH-GUG, TRNAK-CUU, TRNAK-UUU, TRNAL-AAG, TRNAL-CAG, TRNAM-CAU, TRNAP-AGG,
TRNAP-UGG, TRNAQ-CUG, TRNAQ-UUG, TRNAR-ACG, TRNAR-CCU, TRNAS-AGA, TRNAS-CGA, TRNAS-GCU, TRNAS-UGA, TRNAT-UGU, TRNAV-AAC, TRNAV-UAC, TRNAW-CCA, TRNAY-GUA

Regulon: LOC103849930 targets
